EMBL GEMs Micromonospora purpureochromogenes DSM 43821: Citric Acid Cycle
Organism: Micromonospora purpureochromogenes DSM 43821
10 reactions and 13 genes.
The model file names no subsystems; reactions are grouped by the subsystem or pathway that their identifiers have in BiGG, VMH, KEGG or MetaCyc, so a group may be only a fragment of its pathway.

- CoA + S Succinyldihydrolipoamide => Succinyl-CoA + Dihydrolipoamide in the cytosol. Oxoglutarate dehydrogenase (dihydrolipoamide S-succinyltransferase) (EC 2.3.1.61), encoded by WP_088961015.1.
- ATP + CoA + Succinate <=> ADP + Phosphate + Succinyl-CoA in the cytosol. Succinyl-CoA synthetase (ADP-forming) (EC 6.2.1.5), encoded by WP_088960354.1 and WP_088960355.1.
- Fumarate + H2O <=> L-Malate in the cytosol. Fumarase (EC 4.2.1.2), encoded by WP_088959988.1 or WP_088959990.1.
- L-Malate + NAD+ <=> H+ + NADH + Oxaloacetate in the cytosol. Malate dehydrogenase (EC 1.1.1.37), encoded by WP_088960369.1 or WP_088962568.1.
- Acetyl-CoA + H2O + Oxaloacetate => Citrate + CoA + H+ in the cytosol. Citrate synthase (EC 2.3.3.3), encoded by WP_088962424.1 or WP_088964244.1.
- Citrate <=> Isocitrate in the cytosol. Aconitase (EC 4.2.1.3), encoded by WP_088961288.1.
- Isocitrate + NADP+ <=> 2-Oxoglutarate + CO2 + NADPH in the cytosol. Isocitrate dehydrogenase (NADP) (EC 1.1.1.42), encoded by WP_088960370.1.
- 2-Oxoglutarate + H+ => CO2 + Succinic semialdehyde in the cytosol. 2 oxoglutarate decarboxylase (EC 4.1.1.71), encoded by WP_088960494.1.
- L-Malate + Ubiquinone-8 => Oxaloacetate + Ubiquinol-8 in the cytosol. Malate dehydrogenase (ubiquinone 8 as acceptor), encoded by WP_088963456.1.
- L-Malate + Menaquinone 8 => Menaquinol 8 + Oxaloacetate in the cytosol. Malate dehydrogenase (menaquinone 8 as acceptor), encoded by WP_088963456.1.